MapMan bin: Chromatin organisation > post-translational histone modification > histone arginine methylation > TDRD3-TOP3B methyl-arginine reader complex > reader component TDRD3
Species: Dioscorea dumetorum
Database: MapMan bin assignment (PLAZA 5.0)
Identifier: 12.3.4.3.1
Parent bin: Chromatin organisation > post-translational histone modification > histone arginine methylation > TDRD3-TOP3B methyl-arginine reader complex

Genes assigned to this bin (3):
- DDU229G0017
- DDU230G0026
- DDU314G0237
